Organism: Sulfurihydrogenibium azorense Az-Fu1. Proteins placed by automatic annotation (unreviewed entries).

Sub-pathway: dimethylallyl diphosphate from (2E)-4-hydroxy-3-methylbutenyl diphosphate
Step 1 of 1: 4-hydroxy-3-methylbut-2-enyl diphosphate reductase (EC 1.17.7.4). Genes: ispH (SULAZ_0297, C1DT55)
  dimethylallyl diphosphate + 2 oxidized [2Fe-2S]-[ferredoxin] + H2O = (2E)-4-hydroxy-3-methylbut-2-enyl diphosphate + 2 reduced [2Fe-2S]-[ferredoxin] + 2 H(+) [RHEA:24825]
  isopentenyl diphosphate + 2 oxidized [2Fe-2S]-[ferredoxin] + H2O = (2E)-4-hydroxy-3-methylbut-2-enyl diphosphate + 2 reduced [2Fe-2S]-[ferredoxin] + 2 H(+) [RHEA:24488]

Pathway: dimethylallyl diphosphate biosynthesis (isoprenoid biosynthesis) in Sulfurihydrogenibium azorense Az-Fu1.
